Ergosterol biosynthesis in Aspergillus heteromorphus CBS 117.55

Class: Steroid metabolism. Proteins placed by automatic annotation (unreviewed entries).

Other members. Genes: BO70DRAFT_31535 (A0A317W8E7)
